Autophagy - other - Kwoniella dejecticola
KEGG pathway kdj04136
Organism: Kwoniella dejecticola (Eukaryotes > Fungi > Basidiomycetes > Tremellomycetes)
The steps and any description are KEGG's general ones. This genome's genes are matched to them by orthology.
Class: Cellular Processes > Transport and catabolism

Interactions and regulation (reference wiring, genes placed by orthology):
- I303_104616/I303_105037 binds I303_106810.
- I303_106810 binds I303_101352.
- The complex of I303_104616/I303_105037 + I303_106810 + I303_101352 inhibits the complex of I303_108613 + I303_107968 + I303_101661 + I303_107032 by phosphorylation.
- The complex of I303_104616/I303_105037 + I303_106810 + I303_101352 activates I303_101713.
- I303_101713 activates I303_105896.
- I303_105896 inhibits the complex of I303_108613 + I303_107968 + I303_101661 + I303_107032 by dephosphorylation.
- I303_108613 activates I303_107968.
- I303_107968 binds I303_107032 and I303_101661.
- I303_101661 binds I303_107032.
- I303_103704 activates 1-Phosphatidyl-D-myo-inositol by phosphorylation.
- I303_101893 binds I303_106998.
- The complex of I303_106998 + I303_101893 indirectly activates I303_106436.
- The complex of I303_106998 + I303_101893 activates I303_100699.
- I303_100699 activates I303_106436.
- I303_100822 activates I303_106436.
- I303_100822 inhibits the complex of I303_106436 + Phosphatidylethanolamine.
- I303_101707 activates I303_106998 and I303_106436.

Genes:
- I303_103704 (28967419): (RefSeq) uncharacterized protein [K00914; EC 2.7.1.137]
- I303_105896 (28969617): (RefSeq) serine\/threonine-protein phosphatase PP2A catalytic subunit [K04382; EC 3.1.3.16]
- I303_106810 (28972246): (RefSeq) uncharacterized protein [K07203; EC 2.7.11.1]
- I303_104616 (28968105): regulatory associated protein of mTOR [K07204]
- I303_105037 (28969216): regulatory associated protein of mTOR [K07204]
- I303_101352 (28965061): target of rapamycin complex subunit LST8 [K08266]
- I303_108613 (28970761): (RefSeq) serine\/threonine-protein kinase ATG1 [K08269; EC 2.7.11.1]
- I303_101661 (28965901): autophagy-related protein 11 [K08330]
- I303_107968 (28971660): autophagy-related protein 13 [K08331]
- I303_100613 (28964315): (RefSeq) uncharacterized protein [K08333; EC 2.7.11.1]
- I303_101216 (28964921): beclin [K08334]
- I303_106998 (28970098): ubiquitin-like protein ATG12 [K08336]
- I303_101707 (28965857): ubiquitin-like modifier-activating enzyme ATG7 [K08337]
- I303_101893 (28965670): autophagy-related protein 5 [K08339]
- I303_106436 (28972004): GABA(A) receptor-associated protein [K08341]
- I303_100822 (28964523): cysteine protease ATG4 [K08342; EC 3.4.22.-]
- I303_100699 (28964401): ubiquitin-like-conjugating enzyme ATG3 [K08343]
- I303_101713 (28965850): immunoglobulin-binding protein 1 [K17606]
- I303_103988 (28967704): autophagy-related protein 2 [K17906]
- I303_105586 (28968670): autophagy-related protein 9 [K17907]
- I303_108414 (28970958): autophagy-related protein 18 [K17908]
- I303_107032 (28970132): autophagy-related protein 101 [K19730]
